A KEGG organism pathway
Organism: Methanobacterium paludis (Prokaryotes > Archaea > Methanobacteriota > Methanobacterium)
Genes are placed on KEGG's reference pathway by orthology. The organism may not use every step.

[Reaction sequence 1 (genes listed for only part of it)]
1. Glycine + NAD+ => ADP-5-ethyl-4-methylthiazole-2-carboxylate. NAD+ + Glycine + Hydrogen sulfide <=> Nicotinamide + ADP-5-ethyl-4-methylthiazole-2-carboxylate + 3 H2O (R12026, EC 2.4.2.59). Catalysed by sulfide-dependent adenosine diphosphate thiazole synthase: MSWAN_0974, MSWAN_1853.
2. ADP-5-ethyl-4-methylthiazole-2-carboxylate => 2-(2-Carboxy-4-methylthiazol-5-yl)ethyl phosphate. Reaction R10711. No gene is listed for this step.
3. New starting compound: Aminoimidazole ribotide => 4-Amino-2-methyl-5-(phosphooxymethyl)pyrimidine. Aminoimidazole ribotide + S-Adenosyl-L-methionine <=> 4-Amino-2-methyl-5-(phosphooxymethyl)pyrimidine + 5'-Deoxyadenosine + L-Methionine + Formate + CO (R03472, EC 4.1.99.17). Catalysed by phosphomethylpyrimidine synthase: MSWAN_0106, MSWAN_0170.
4. 4-Amino-2-methyl-5-(phosphooxymethyl)pyrimidine => 4-Amino-5-hydroxymethyl-2-methylpyrimidine diphosphate. Reaction R04509. No gene is listed for this step.
5. 4-Amino-5-hydroxymethyl-2-methylpyrimidine diphosphate + 2-(2-Carboxy-4-methylthiazol-5-yl)ethyl phosphate => Thiamin monophosphate. 4-Amino-5-hydroxymethyl-2-methylpyrimidine diphosphate + 2-(2-Carboxy-4-methylthiazol-5-yl)ethyl phosphate <=> Thiamin monophosphate + Diphosphate + CO2 (R10712, EC 2.5.1.3). Catalysed by thiamine-phosphate diphosphorylase: MSWAN_0660.
6. Thiamin monophosphate => Thiamin diphosphate. ATP + Thiamin monophosphate <=> ADP + Thiamin diphosphate (R00617, EC 2.7.4.16). Catalysed by thiamine-monophosphate kinase: MSWAN_2303.

[Further reactions]
- Adenylyl-[sulfur-carrier protein] => Thiocarboxy-[sulfur-carrier protein]. [Enzyme]-S-sulfanylcysteine + Adenylyl-[sulfur-carrier protein] + Reduced acceptor <=> AMP + Thiocarboxy-[sulfur-carrier protein] + [Enzyme]-cysteine + Acceptor (R07461, EC 2.8.1.4). Catalysed by tRNA uracil 4-sulfurtransferase: MSWAN_0973.
- 4-Amino-5-hydroxymethyl-2-methylpyrimidine diphosphate + 4-Methyl-5-(2-phosphooxyethyl)thiazole => Thiamin monophosphate. 4-Amino-5-hydroxymethyl-2-methylpyrimidine diphosphate + 4-Methyl-5-(2-phosphooxyethyl)thiazole <=> Diphosphate + Thiamin monophosphate (R03223, EC 2.5.1.3). Catalysed by thiamine-phosphate diphosphorylase: MSWAN_0660.
- Thiamin diphosphate => Thiamin monophosphate. Thiamin diphosphate + H2O <=> Thiamin monophosphate + Orthophosphate (R00615, EC 3.6.1.15). Catalysed by nucleoside-triphosphatase: MSWAN_0387.
- Thiamin diphosphate => Thiamin triphosphate. Thiamin diphosphate + ADP <=> Thiamin triphosphate + AMP (R11319, EC 2.7.4.3). Catalysed by adenylate kinase: MSWAN_0597, MSWAN_1446.
- [Enzyme]-cysteine + L-Cysteine => [Enzyme]-S-sulfanylcysteine. [Enzyme]-cysteine + L-Cysteine <=> [Enzyme]-S-sulfanylcysteine + L-Alanine (R07460, EC 2.8.1.7). Catalysed by cysteine desulfurase: MSWAN_0793, MSWAN_0996.

[Compounds on the reference map, across all species]
NAD+; Pyridoxal phosphate; Pyruvate; Glycine; Thiamin diphosphate; L-Tyrosine; L-Cysteine; D-Glyceraldehyde 3-phosphate; Thiamine; Thiamin monophosphate; 4-Amino-5-hydroxymethyl-2-methylpyrimidine; Thiamine acetic acid; Thiamin triphosphate; Aminoimidazole ribotide; 5-(2-Hydroxyethyl)-4-methylthiazole; 4-Methyl-5-(2-phosphooxyethyl)thiazole; 4-Amino-2-methyl-5-(phosphooxymethyl)pyrimidine; 4-Amino-5-hydroxymethyl-2-methylpyrimidine diphosphate; Thiamine aldehyde; 1-Deoxy-D-xylulose 5-phosphate; Iminoglycine; Sulfur-carrier protein; [Enzyme]-cysteine; [Enzyme]-S-sulfanylcysteine; Adenylyl-[sulfur-carrier protein]; Thiocarboxy-[sulfur-carrier protein]; N-Formyl-4-amino-5-aminomethyl-2-methylpyrimidine; 2-[(2R,5Z)-2-Carboxy-4-methylthiazol-5(2H)-ylidene]ethyl phosphate; 2-(2-Carboxy-4-methylthiazol-5-yl)ethyl phosphate; 4-Amino-5-aminomethyl-2-methylpyrimidine; ADP-5-ethyl-4-methylthiazole-2-carboxylate

The pathway described above: Thiamine metabolism - Methanobacterium paludis
KEGG pathway mew00730
Class: Metabolism > Metabolism of cofactors and vitamins

[Modules complete in this genome]
- Thiamine biosynthesis, archaea, AIR (+ NAD+) => TMP/TPP (M00896)

[Related pathways]
- Glycolysis / Gluconeogenesis; Purine metabolism; Glycine, serine and threonine metabolism; Cysteine and methionine metabolism; Phenylalanine, tyrosine and tryptophan biosynthesis; Vitamin B6 metabolism
